Organism: Glycine soja

Inferred computationally, by protein orthology, from the curated rice pathway; names of forms and residue numbers follow that pathway's proteins.

Steps:

Reaction 1: chlorophyll a+diphosphate->chlorophyllide a+phytyl-PP
Equation: chlorophyll a + PPi => chlorophyllide a + phytyl-PP
Compartment: plastid stroma
Where:
  phytyl-PP = (E)-3,7,11,15-tetramethylhexadec-2-en-1-yl diphosphate

Name of the pathway: Chlorophyll cycle
Plant Reactome R-GSO-1119320; GO: chlorophyll cycle (GO:0033354)

Parent pathway: Cofactor biosyntheses